AGORA2 Acidaminococcus sp HPA0509: Arginine and proline metabolism
Organism: Acidaminococcus sp HPA0509
12 reactions and 14 genes.

reaction | equation | compartment | EC | gene rule | PMID
5-deoxyadenosine nuclosidase | 5-Deoxyadenosine + H2O -> 5-deoxyribose + Adenine | cytosol | - | - | -
acetylglutamate kinase | N-acetyl-L-glutamate(2-) + ATP -> N-acetyl-L-gamma-glutamyl phosphate(3-) + ADP | cytosol | 2.7.2.8 | HMPREF1479_RS10490 | -
acetylornithine transaminase | N(2)-acetyl-L-ornithine + 2-Oxoglutarate <-> 2-acetamido-5-oxopentanoate + L-glutamate | cytosol | 2.6.1.11 | HMPREF1479_RS10495 | -
glutamate 5-kinase | ATP + L-glutamate -> ADP + L-Glutamate 5-phosphate | cytosol | 2.7.2.11 | HMPREF1479_RS09685 | -
Glutamate-5-semialdehyde dehydrogenase, reversible | L-Glutamate 5-phosphate + H+ + NADPH <-> L-Glutamate 5-semialdehyde + NADP+ + phosphate | cytosol | 1.2.1.41 | HMPREF1479_RS09690 | -
allophanate hydrolase | Allophanate + H2O + 3 H+ -> 2 CO2 + 2 Ammonium | cytosol | 3.5.1.54 | HMPREF1479_RS09725 and HMPREF1479_RS09720 | -
arginine decarboxylase | L-arginine + H+ -> agmatinium(2+) + CO2 | cytosol | 4.1.1.19 | HMPREF1479_RS02900 | -
L-Erythro-4-Hydroxyglutamate:2-Oxoglutarate Aminotransferase | 2-Oxoglutarate + erythro-4-hydroxy-L-glutamate(1-) -> 4-hydroxy-2-oxoglutarate(2-) + L-glutamate | cytosol | 2.6.1.1 | HMPREF1479_RS06215 or HMPREF1479_RS06205 or HMPREF1479_RS02000 or HMPREF1479_RS02110 | -
methylthioadenosine nucleosidase | 5-Methylthioadenosine + H2O -> 5-Methylthio-D-ribose + Adenine | cytosol | 3.2.2.16 | HMPREF1479_RS05050 and HMPREF1479_RS05050 | -
5-Methylthioadenosine Phosphorylase | 5-Methylthioadenosine + phosphate -> 5-Methylthio-5-deoxy-D-ribose 1-phosphate + Adenine | cytosol | 2.4.2.28 | HMPREF1479_RS02345 | -
L-ProlineNADP+ 5-oxidoreductase | NADP+ + L-proline <-> 1-Pyrroline-5-carboxylate + 2 H+ + NADPH | cytosol | 1.5.1.2 | HMPREF1479_RS03730 | -
L-ProlineNAD+ 5-Oxidoreductase | NAD+ + L-proline -> 1-Pyrroline-5-carboxylate + 2 H+ + NADH | cytosol | 1.5.1.2, 1.5.99.8 | HMPREF1479_RS03730 | -

Genes: HMPREF1479_RS10490, HMPREF1479_RS10495, HMPREF1479_RS09725, HMPREF1479_RS09720, HMPREF1479_RS02900, HMPREF1479_RS06215, HMPREF1479_RS06205, HMPREF1479_RS02000, HMPREF1479_RS02110, HMPREF1479_RS09690, HMPREF1479_RS09685, HMPREF1479_RS05050, HMPREF1479_RS02345, HMPREF1479_RS03730